alkane biosynthesis I in Corynebacterium pseudopelargi
Subsystem of Corynebacterium-Pseudopelargi (paromita98/RECONSTRUCTION-OF-GENOME-SCALE-METABOLIC-MODEL), a genome-scale metabolic model of Corynebacterium pseudopelargi. It holds 4 reactions and 1 gene.

reaction | equation | compartment | EC | gene rule | PMID
rxn08014_c0: myristate-[acyl-carrier-protein] ligase | ATP + ACP + Myristic acid => PPi + H+ + AMP + Myristoyl-ACP | cytosol | 6.2.1.20 | NZ_CP033898_1_181145_182854 | -
rxn08020_c0: laurate-[acyl-carrier-protein] ligase | ATP + ACP + ddca => PPi + H+ + AMP + Dodecanoyl-ACP | cytosol | 6.2.1.20 | NZ_CP033898_1_181145_182854 | -
rxn08021_c0: acyl-[acyl-carrier-protein] synthetase  (n-C10:0) | ATP + ACP + Decanoate => PPi + H+ + AMP + Decanoyl-ACP | cytosol | 6.2.1.20 | NZ_CP033898_1_181145_182854 | -
rxn08022_c0: acyl-[acyl-carrier-protein] synthetase  (n-C8:0) | ATP + ACP + octanoate => PPi + H+ + AMP + Octanoyl-ACP | cytosol | 6.2.1.20 | NZ_CP033898_1_181145_182854 | -